Protein neddylation in Trichoderma simmonsii

Class: Protein modification. Proteins placed by automatic annotation (unreviewed entries).

Other members. Genes: H0G86_005284 (A0A8G0LE11), H0G86_011054 (A0A8G0LR05)
